A KEGG organism pathway
Organism: Arabidopsis thaliana (thale cress) (Eukaryotes > Plants > Eudicots > Mustard family)

## Reaction sequence 1 (genes listed for only part of it)
1) (9Z,12Z,15Z)-Octadecatrienoic acid => 13(S)-HPOT. (9Z,12Z,15Z)-Octadecatrienoic acid + Oxygen <=> 13(S)-HPOT (R07869, EC 1.13.11.12). Catalysed by lipoxygenase: LOX3 (AT1G17420), LOX6 (AT1G67560), LOX4 (AT1G72520), LOX2 (AT3G45140).
2) 13(S)-HPOT => (9Z,15Z)-(13S)-12,13-Epoxyoctadeca-9,11,15-trienoic acid. 13(S)-HPOT <=> (9Z,15Z)-(13S)-12,13-Epoxyoctadeca-9,11,15-trienoic acid + H2O (R07863, EC 4.2.1.92). Catalysed by hydroperoxide dehydratase: AOS (AT5G42650).
3) (9Z,15Z)-(13S)-12,13-Epoxyoctadeca-9,11,15-trienoic acid <=> (9S,13S,15Z)-12-Oxophyto-10,15-dienoate (R03402, EC 5.3.99.6). Catalysed by allene oxide cyclase: AOC4 (AT1G13280), AOC1 (AT3G25760), AOC2 (AT3G25770), AOC3 (AT3G25780).
4) (9S,13S,15Z)-12-Oxophyto-10,15-dienoate => (9S,13S,15Z)-12-Oxo-10,11-dihydrophyto-15-enoate. (9S,13S,15Z)-12-Oxo-10,11-dihydrophyto-15-enoate + NADP+ <=> (9S,13S,15Z)-12-Oxophyto-10,15-dienoate + NADPH + H+ (R03401, EC 1.3.1.42). Catalysed by 12-oxophytodienoic acid reductase: AT1G09400, AT1G18020, OPR1 (AT1G76680), OPR2 (AT1G76690), OPR3 (AT2G06050).
5) (9S,13S,15Z)-12-Oxo-10,11-dihydrophyto-15-enoate => OPC8-CoA. ATP + (9S,13S,15Z)-12-Oxo-10,11-dihydrophyto-15-enoate + CoA <=> AMP + Diphosphate + OPC8-CoA (R07887, EC 6.2.1.-). Catalysed by OPC-8:0 CoA ligase 1: AT1G20480, AT1G20490, AT1G20500, OPCL1 (AT1G20510), 4CL8 (AT5G38120).
6) OPC8-CoA => trans-2-Enoyl-OPC8-CoA. OPC8-CoA + FAD <=> trans-2-Enoyl-OPC8-CoA + FADH2 (R07888, EC 1.3.3.6). Catalysed by acyl-CoA oxidase: ACX3 (AT1G06290), ACX6 (AT1G06310), ACX5 (AT2G35690), AT3G06690, ACX4 (AT3G51840), ACX1 (AT4G16760), ACX2 (AT5G65110).
7) trans-2-Enoyl-OPC8-CoA => 3-Oxo-OPC8-CoA. 3-Hydroxy-OPC8-CoA <=> trans-2-Enoyl-OPC8-CoA + H2O (R07889, EC 4.2.1.17). Catalysed by enoyl-CoA hydratase/3-hydroxyacyl-CoA dehydrogenase: MFP2 (AT3G06860), AIM1 (AT4G29010). Alternatively: 3-Hydroxy-OPC8-CoA + NAD+ <=> 3-Oxo-OPC8-CoA + NADH + H+ (R07890, EC 1.1.1.211, 1.1.1.35). Catalysed by enoyl-CoA hydratase/3-hydroxyacyl-CoA dehydrogenase: MFP2, AIM1.
8) 3-Oxo-OPC8-CoA => OPC6-CoA. OPC6-CoA + Acetyl-CoA <=> CoA + 3-Oxo-OPC8-CoA (R07891, EC 2.3.1.16). Catalysed by acetyl-CoA acyltransferase 1: PKT4 (AT1G04710), PKT3 (AT2G33150), KAT5 (AT5G48880).
9) OPC6-CoA => trans-2-Enoyl-OPC6-CoA. OPC6-CoA + FAD <=> trans-2-Enoyl-OPC6-CoA + FADH2 (R07892, EC 1.3.3.6). Catalysed by acyl-CoA oxidase: ACX3, ACX6, ACX5, AT3G06690, ACX4, ACX1, ACX2.
10) trans-2-Enoyl-OPC6-CoA => 3-Oxo-OPC6-CoA. 3-Hydroxy-OPC6-CoA <=> trans-2-Enoyl-OPC6-CoA + H2O (R07893, EC 4.2.1.17). Catalysed by enoyl-CoA hydratase/3-hydroxyacyl-CoA dehydrogenase: MFP2, AIM1. Alternatively: 3-Hydroxy-OPC6-CoA + NAD+ <=> 3-Oxo-OPC6-CoA + NADH + H+ (R07894, EC 1.1.1.211, 1.1.1.35). Catalysed by enoyl-CoA hydratase/3-hydroxyacyl-CoA dehydrogenase: MFP2, AIM1.
11) 3-Oxo-OPC6-CoA => OPC4-CoA. OPC4-CoA + Acetyl-CoA <=> CoA + 3-Oxo-OPC6-CoA (R07895, EC 2.3.1.16). Catalysed by acetyl-CoA acyltransferase 1: PKT4, PKT3, KAT5.
12) OPC4-CoA => trans-2-Enoyl-OPC4-CoA. OPC4-CoA + FAD <=> trans-2-Enoyl-OPC4-CoA + FADH2 (R07896, EC 1.3.3.6). Catalysed by acyl-CoA oxidase: ACX3, ACX6, ACX5, AT3G06690, ACX4, ACX1, ACX2.
13) trans-2-Enoyl-OPC4-CoA => 3-Oxo-OPC4-CoA. 3-Hydroxy-OPC4-CoA <=> trans-2-Enoyl-OPC4-CoA + H2O (R07897, EC 4.2.1.17). Catalysed by enoyl-CoA hydratase/3-hydroxyacyl-CoA dehydrogenase: MFP2, AIM1. Alternatively: 3-Hydroxy-OPC4-CoA + NAD+ <=> 3-Oxo-OPC4-CoA + NADH + H+ (R07898, EC 1.1.1.211, 1.1.1.35). Catalysed by enoyl-CoA hydratase/3-hydroxyacyl-CoA dehydrogenase: MFP2, AIM1.
14) 3-Oxo-OPC4-CoA => (+)-7-Isojasmonic acid CoA. (+)-7-Isojasmonic acid CoA + Acetyl-CoA <=> CoA + 3-Oxo-OPC4-CoA (R07899, EC 2.3.1.16). Catalysed by acetyl-CoA acyltransferase 1: PKT4, PKT3, KAT5.
15) (+)-7-Isojasmonic acid CoA => (+)-7-Isojasmonic acid. Reaction R07902. No gene is listed for this step.

## Further reactions
  (9Z,12Z,15Z)-Octadecatrienoic acid => 9(S)-HPOT. (9Z,12Z,15Z)-Octadecatrienoic acid + Oxygen <=> 9(S)-HPOT (R07864, EC 1.13.11.12). Catalysed by lipoxygenase: LOX3, LOX6, LOX4, LOX2.
  9(S)-HPOT => 9,10-EOT. 9(S)-HPOT <=> 9,10-EOT + H2O (R07865, EC 4.2.1.92). Catalysed by hydroperoxide dehydratase: AOS.
  (9Z,12Z,15Z)-Octadecatrienoic acid => 2(R)-HPOT. (9Z,12Z,15Z)-Octadecatrienoic acid + Oxygen <=> 2(R)-HPOT (R12775, EC 1.13.11.92). Catalysed by fatty acid alpha-dioxygenase: ALPHA_DOX2 (AT1G73680), DOX1 (AT3G01420).
  3-Hexenal => 3-Hexenol. 3-Hexenal + NADH + H+ <=> 3-Hexenol + NAD+ (R10783, EC 1.1.1.1). Catalysed by alcohol dehydrogenase class-P: AT1G32780, AT1G64710, ADH1 (AT1G77120), AT5G24760.
  3-Hexenol => (3Z)-Hex-3-en-1-yl acetate. Acetyl-CoA + 3-Hexenol <=> (3Z)-Hex-3-en-1-yl acetate + CoA (R09631, EC 2.3.1.195). Catalysed by (Z)-3-hexen-1-ol acetyltransferase: CHAT (AT3G03480).
  9-Hydroxy-12-oxo-10(E),15(Z)-octadecadienoic acid => 9-Hydroxy-12-oxo-15(Z)-octadecenoic acid. 9-Hydroxy-12-oxo-10(E),15(Z)-octadecadienoic acid + NADPH + H+ <=> 9-Hydroxy-12-oxo-15(Z)-octadecenoic acid + NADP+ (R12141, EC 1.3.1.-). Catalysed by chloroplastic oxoene reductase: AT4G13010.
  (-)-Jasmonic acid => Methyl jasmonate. S-Adenosyl-L-methionine + (-)-Jasmonic acid <=> S-Adenosyl-L-homocysteine + Methyl jasmonate (R05759, EC 2.1.1.141). Catalysed by jasmonate O-methyltransferase: JMT (AT1G19640).
  Phosphatidylcholine => (9Z,12Z,15Z)-Octadecatrienoic acid. Phosphatidylcholine + H2O <=> 1-Acyl-sn-glycero-3-phosphocholine + (9Z,12Z,15Z)-Octadecatrienoic acid (R07859, EC 3.1.1.4). Catalysed by secretory phospholipase A2: PLA2-ALPHA (AT2G06925); TAG lipase / steryl ester hydrolase / phospholipase A2 / LPA acyltransferase: SDP1-LIKE (AT3G57140), SDP1 (AT5G04040).
  Phosphatidylcholine => (9Z,12Z,15Z)-Octadecatrienoic acid. Phosphatidylcholine + H2O <=> 2-Acyl-sn-glycero-3-phosphocholine + (9Z,12Z,15Z)-Octadecatrienoic acid (R07860, EC 3.1.1.32). Catalysed by phospholipase A1: DAD1 (AT2G44810); phospholipase A1: LCAT3 (AT3G03310), AT4G19860.

## Compounds on the reference map, across all species
Phosphatidylcholine; (9S,13S,15Z)-12-Oxophyto-10,15-dienoate; (9Z,15Z)-(13S)-12,13-Epoxyoctadeca-9,11,15-trienoic acid; (9S,13S,15Z)-12-Oxo-10,11-dihydrophyto-15-enoate; 13(S)-HPOT; (9Z,12Z,15Z)-Octadecatrienoic acid; (-)-Jasmonic acid; 3-Hexenol; Methyl jasmonate; Stearidonic acid; Traumatic acid; Traumatin; 3-Hexenal; 12-Oxo-9(Z)-dodecenoic acid; 13(S)-HOT; (+)-7-Isojasmonic acid; (+)-7-Isomethyljasmonate; Etherolenic acid; Colnelenic acid; 9(S)-HPOT; 9-Oxononanoic acid; 3,6-Nonadienal; 9,10-EOT; 10-OPDA; 9(S)-HOT; OPC8-CoA; trans-2-Enoyl-OPC8-CoA; 3-Oxo-OPC8-CoA; OPC6-CoA; trans-2-Enoyl-OPC6-CoA; 3-Oxo-OPC6-CoA; OPC4-CoA; trans-2-Enoyl-OPC4-CoA; 3-Oxo-OPC4-CoA; (+)-7-Isojasmonic acid CoA; 2(R)-HPOT; 2(R)-HOT; Heptadecatrienal; Norlinolenic acid; Volicitin; 17-Hydroxylinolenic acid; (3Z)-Hex-3-en-1-yl acetate; 9-Hydroxy-12-oxo-10(E),15(Z)-octadecadienoic acid; 9-Hydroxy-12-oxo-15(Z)-octadecenoic acid

The pathway described above: alpha-Linolenic acid metabolism - Arabidopsis thaliana (thale cress)
KEGG pathway ath00592
Class: Metabolism > Lipid metabolism

## Modules complete in this genome
  Jasmonic acid biosynthesis (M00113)

## References
  Schilmiller AL et al. Functional diversification of acyl-coenzyme A oxidases in jasmonic acid biosynthesis and action. Plant Physiol 143:812-24 (2007) doi:10.1104/pp.106.092916
  Cruz Castillo M et al. Gene-specific involvement of beta-oxidation in wound-activated responses in Arabidopsis. Plant Physiol 135:85-94 (2004) doi:10.1104/pp.104.039925
  Truman W et al. Arabidopsis systemic immunity uses conserved defense signaling pathways and is mediated by jasmonates. Proc Natl Acad Sci U S A 104:1075-80 (2007) doi:10.1073/pnas.0605423104
  Kuroda H et al. Identification and functional analyses of two cDNAs that encode fatty acid 9-/13-hydroperoxide lyase (CYP74C) in rice. Biosci Biotechnol Biochem 69:1545-54 (2005) doi:10.1271/bbb.69.1545
  Hamberg M. Hidden stereospecificity in the biosynthesis of divinyl ether fatty acids. FEBS J 272:736-43 (2005) doi:10.1111/j.1742-4658.2004.04510.x
  Hamberg M et al. Activation of the fatty acid alpha-dioxygenase pathway during bacterial infection of tobacco leaves. Formation of oxylipins protecting against cell death. J Biol Chem 278:51796-805 (2003) doi:10.1074/jbc.M310514200
  Creelman RA and Mulpuri R. The Oxylipin Pathway in Arabidopsis The Arabidopsis Book 1:e0012 (2002) doi:10.1199/tab.0012
